# Chromatin organisation > nucleosome remodeling > other chromatin remodeling activities > SMARCAL1-like group > chromatin remodeling factor (SMARCAL1)

Organism: Beta vulgaris subsp. vulgaris
Source: MapMan bin assignment (MapMan store resource 534)

Genes assigned to this bin (2):
- bv3_070200_ypps
- bv5_113970_ngau

Identifier: 12.4.8.4.1
Parent bin: Chromatin organisation > nucleosome remodeling > other chromatin remodeling activities > SMARCAL1-like group
